Glycerolipid metabolism - Pseudomonas stagnisoli
KEGG pathway pstp00561
Organism: Pseudomonas stagnisoli (Prokaryotes > Bacteria > other Gammaproteobacteria > Pseudomonas)
Derived from the reference map by orthology, which does not show that the pathway is active here.
Only part of this genome's gene assignments is listed here.
Class: Metabolism > Lipid metabolism

[Reactions]
- sn-Glycerol 3-phosphate => 1-Acyl-sn-glycerol 3-phosphate. sn-Glycerol 3-phosphate + Acyl-CoA <=> 1-Acyl-sn-glycerol 3-phosphate + CoA (R00851, EC 2.3.1.15). Catalysed by glycerol-3-phosphate O-acyltransferase: plsB (ACOAPY_16140).
- Glycerol => sn-Glycerol 3-phosphate. ATP + Glycerol <=> ADP + sn-Glycerol 3-phosphate (R00847, EC 2.7.1.30). Catalysed by glycerol kinase: glpK (ACOAPY_07450).
